Organism: Companilactobacillus nuruki. Proteins placed by automatic annotation (unreviewed entries).

Member: UTP--glucose-1-phosphate uridylyltransferase (EC 2.7.7.9). Genes: galU (CBP76_04685, A0A2N7AV98)
  alpha-D-glucose 1-phosphate + UTP + H(+) = UDP-alpha-D-glucose + diphosphate [RHEA:19889]

Pathway: nucleotide-sugar metabolism (carbohydrate metabolism) in Companilactobacillus nuruki.
